Cyanoamino acid metabolism - Thermus thermophilus HB27
KEGG pathway tth00460
Organism: Thermus thermophilus HB27 (Prokaryotes > Bacteria > Deinococcota > Thermus)
Genes are placed on KEGG's reference pathway by orthology. The organism may not use every step.
Class: Metabolism > Metabolism of other amino acids

[Reactions]
  3-Cyano-L-alanine => gamma-Glutamyl-beta-cyanoalanine. 3-Cyano-L-alanine + L-Glutamate <=> gamma-Glutamyl-beta-cyanoalanine + H2O (R03970, EC 2.3.2.2). Catalysed by gamma-glutamyltranspeptidase / glutathione hydrolase: TT_C0403.
  3-Aminopropiononitrile => gamma-Glutamyl-beta-aminopropiononitrile. 3-Aminopropiononitrile + L-Glutamate <=> gamma-Glutamyl-beta-aminopropiononitrile + H2O (R03971, EC 2.3.2.2). Catalysed by gamma-glutamyltranspeptidase / glutathione hydrolase: TT_C0403.
  Dhurrin => (S)-4-Hydroxymandelonitrile. Dhurrin + H2O <=> (S)-4-Hydroxymandelonitrile + beta-D-Glucose (R10035, EC 3.2.1.21). Catalysed by beta-glucosidase: TT_P0042.
  Glycine <=> L-Serine. 5,10-Methylenetetrahydrofolate + Glycine + H2O <=> Tetrahydrofolate + L-Serine (R00945, EC 2.1.2.1). Catalysed by glycine hydroxymethyltransferase: TT_C1160.
  Prunasin => Mandelonitrile. Prunasin + H2O <=> Mandelonitrile + D-Glucose (R02558, EC 3.2.1.21). Catalysed by beta-glucosidase: TT_P0042.
  Amygdalin => Prunasin. Prunasin + D-Glucose <=> Amygdalin + H2O (R02985, EC 3.2.1.21). Catalysed by beta-glucosidase: TT_P0042.
  Lotaustralin => (2R)-2-Hydroxy-2-methylbutanenitrile. Lotaustralin + H2O <=> (2R)-2-Hydroxy-2-methylbutanenitrile + beta-D-Glucose (R10039, EC 3.2.1.21). Catalysed by beta-glucosidase: TT_P0042.
  Linamarin => Acetone cyanohydrin. Linamarin + H2O <=> Acetone cyanohydrin + beta-D-Glucose (R10040, EC 3.2.1.21). Catalysed by beta-glucosidase: TT_P0042.

[Compounds on the reference map, across all species]
Ammonia; Glycine; L-Aspartate; L-Serine; L-Phenylalanine; L-Tyrosine; L-Cysteine; L-Asparagine; L-Valine; Glutamate; L-Isoleucine; Formamide; Mandelonitrile; Prunasin; Hydrogen cyanide; Alanine; Linamarin; 3-Cyano-L-alanine; Acetone cyanohydrin; N-Hydroxy-L-tyrosine; (E)-2-Methylpropanal oxime; (S)-4-Hydroxymandelonitrile; (E)-4-Hydroxyphenylacetaldoxime; Dhurrin; 3-Aminopropiononitrile; gamma-Glutamyl-beta-cyanoalanine; alpha-Aminopropiononitrile; gamma-Amino-gamma-cyanobutanoate; gamma-Glutamyl-beta-aminopropiononitrile; Amygdalin; Lotaustralin; N,N-Dihydroxy-L-tyrosine; Phenylacetonitrile; (Z)-Phenylacetaldehyde oxime; (2R)-2-Hydroxy-2-methylbutanenitrile; (E)-2-Methylbutanal oxime; N-Hydroxy-L-phenylalanine; (E)-Phenylacetaldoxime; N,N-Dihydroxy-L-phenylalanine; N-Hydroxy-L-isoleucine; N,N-Dihydroxy-L-isoleucine; (Z)-2-Methylbutanal oxime; N-Hydroxy-L-valine; N,N-Dihydroxy-L-valine; (Z)-2-Methylpropanal oxime

[Related pathways]
  Alanine, aspartate and glutamate metabolism; Glycine, serine and threonine metabolism; Cysteine and methionine metabolism; Valine, leucine and isoleucine biosynthesis; Tyrosine metabolism; Phenylalanine metabolism; beta-Alanine metabolism; Selenocompound metabolism; D-Amino acid metabolism; Glutathione metabolism; Nitrogen metabolism
